Ubiquinone and other terpenoid-quinone biosynthesis - Levilactobacillus suantsaii
KEGG pathway lsua00130
Organism: Levilactobacillus suantsaii (Prokaryotes > Bacteria > Bacilli > Levilactobacillus)
Derived from the reference map by orthology, which does not show that the pathway is active here.
Only part of this genome's gene assignments is listed here.
Class: Metabolism > Metabolism of cofactors and vitamins

Ubiquinone (UQ), also called coenzyme Q, and plastoquinone (PQ) are electron carriers in oxidative phosphorylation and photosynthesis, respectively. The quinoid nucleus of ubiquinone is derived from the shikimate pathway; 4-hydroxybenzoate is directly formed from chorismate in bacteria, while it can be formed from either chorismate or tyrosine in yeast. The following biosynthesis of terpenoid moiety involves reactions of prenylation, decarboxylation, and three hydroxylations alternating with three methylations. The order of these reactions are somewhat different between bacteria and yeast. Phylloquinone (vitamin K1), menaquinone (vitamin K2), and tocopherol (vitamin E) are fat-soluble vitamins. Phylloquinone is a compound present in all photosynthetic plants serving as a cofactor for photosystem I-mediated electron transport. Menaquinone is an obligatory component of the electron-transfer pathway in bacteria.

## Reactions
  2-Methoxy-6-all-trans-polyprenyl-1,4-benzoquinol => 5-Methoxy-2-methyl-3-(all-trans-polyprenyl)benzene-1,4-diol. S-Adenosyl-L-methionine + 2-Methoxy-6-all-trans-polyprenyl-1,4-benzoquinol <=> S-Adenosyl-L-homocysteine + 5-Methoxy-2-methyl-3-(all-trans-polyprenyl)benzene-1,4-diol (R09737, EC 2.1.1.201). Catalysed by demethylmenaquinone methyltransferase / 2-methoxy-6-polyprenyl-1,4-benzoquinol methylase: H3M12_00515.
  1,4-Dihydroxy-2-naphthoate + all-trans-Polyprenyl diphosphate => Demethylmenaquinol. all-trans-Polyprenyl diphosphate + 1,4-Dihydroxy-2-naphthoate <=> Demethylmenaquinol + Diphosphate + CO2 (R10757, EC 2.5.1.74). Catalysed by 1,4-dihydroxy-2-naphthoate polyprenyltransferase: H3M12_07005.
  Demethylmenaquinol => Menaquinol. Demethylmenaquinol + S-Adenosyl-L-methionine <=> Menaquinol + S-Adenosyl-L-homocysteine (R09736, EC 2.1.1.163). Catalysed by demethylmenaquinone methyltransferase / 2-methoxy-6-polyprenyl-1,4-benzoquinol methylase: H3M12_00515.
  Phylloquinone => Phylloquinol. Phylloquinone + NADH + H+ <=> Phylloquinol + NAD+ (R03816, EC 1.6.5.2). Catalysed by NAD(P)H dehydrogenase (quinone): H3M12_03790, H3M12_05030.
  Menaquinone => Menaquinol. Menaquinone + H+ + NADH <=> Menaquinol + NAD+ (R02964, EC 1.6.5.2). Catalysed by NAD(P)H dehydrogenase (quinone): H3M12_03790, H3M12_05030.
  2-Polyprenyl-6-methoxy-1,4-benzoquinone + S-Adenosyl-L-methionine <=> 2-Polyprenyl-3-methyl-6-methoxy-1,4-benzoquinone + S-Adenosyl-L-homocysteine (R08774). Catalysed by demethylmenaquinone methyltransferase / 2-methoxy-6-polyprenyl-1,4-benzoquinol methylase: H3M12_00515.
